UMP biosynthesis via de novo pathway in Pseudomonas duriflava

Class: Pyrimidine metabolism. Proteins placed by automatic annotation (unreviewed entries).

Sub-pathway: (S)-dihydroorotate from bicarbonate
Step 1 of 3: carbamoyl-phosphate synthase (glutamine-hydrolyzing) (EC 6.3.5.5); glutaminase (EC 3.5.1.2). Genes: carA (IQ22_03766, A0A562Q2F6)
  hydrogencarbonate + L-glutamine + 2 ATP + H2O = carbamoyl phosphate + L-glutamate + 2 ADP + phosphate + 2 H(+) [RHEA:18633]
  L-glutamine + H2O = L-glutamate + NH4(+) [RHEA:15889]
Step 1 of 3: carbamoyl-phosphate synthase (glutamine-hydrolyzing) (EC 6.3.5.5); carbamoyl-phosphate synthase (ammonia) (EC 6.3.4.16). Genes: carB (IQ22_03768, A0A562Q2C4)
  hydrogencarbonate + L-glutamine + 2 ATP + H2O = carbamoyl phosphate + L-glutamate + 2 ADP + phosphate + 2 H(+) [RHEA:18633]
  hydrogencarbonate + NH4(+) + 2 ATP = carbamoyl phosphate + 2 ADP + phosphate + 2 H(+) [RHEA:18029]
Step 2 of 3: aspartate carbamoyltransferase (EC 2.1.3.2). Genes: pyrB (IQ22_00105, A0A562QNR3)
  carbamoyl phosphate + L-aspartate = N-carbamoyl-L-aspartate + phosphate + H(+) [RHEA:20013]
Step 3 of 3: dihydroorotase (EC 3.5.2.3). Genes: pyrC (IQ22_02723, A0A562Q9R2)
  (S)-dihydroorotate + H2O = N-carbamoyl-L-aspartate + H(+) [RHEA:24296]

Sub-pathway: orotate from (S)-dihydroorotate (quinone route)
Step 1 of 1: dihydroorotate dehydrogenase (quinone) (EC 1.3.5.2). Genes: pyrD (IQ22_02470, A0A562QAX1)
  (S)-dihydroorotate + a quinone = orotate + a quinol [RHEA:30187]

Sub-pathway: UMP from orotate
Step 1 of 2: orotate phosphoribosyltransferase (EC 2.4.2.10). Genes: pyrE (IQ22_00809, A0A562QLF5)
  orotidine 5'-phosphate + diphosphate = orotate + 5-phospho-alpha-D-ribose 1-diphosphate [RHEA:10380]
Step 2 of 2: orotidine-5'-phosphate decarboxylase (EC 4.1.1.23). Genes: pyrF (IQ22_02662, A0A562QBP0)
  orotidine 5'-phosphate + H(+) = UMP + CO2 [RHEA:11596]
